Pathway: Monobactam biosynthesis - Hymenobacter sedentarius
KEGG pathway hyg00261
Organism: Hymenobacter sedentarius (Prokaryotes > Bacteria > Bacteroidota > Hymenobacter)
Projected from a reference pathway through KEGG orthologs, so not all of it need apply to this organism.
Class: Metabolism > Biosynthesis of other secondary metabolites

Monobactams are beta-lactam antibiotics containing a monocyclic beta-lactam nucleus, which is structurally different from penicillin and cephalosporin core structures with another fused ring. This diagram shows biosynthesis of nocardicin A, a naturally occurring monobactam, via the pentapeptide formed by condensation of L-4-hydroxyphenylglycine (L-pHPG), L-arginine and L-serine. Other naturally occurring monobactams are also shown but the biosynthetic pathway is not yet fully characterized. Sulfazecin and other 3-aminomonobactamic acid derivatives are derived from serine or threonine, and tabtoxinine-beta-lactam is a phytotoxin. Aztreonam, a synthetic monobactam originally isolated as SQ 26,180 from Chromobacterium violaceum, is the first clinically used monobactam.

Reactions:
* L-Aspartate => 4-Phospho-L-aspartate. ATP + L-Aspartate <=> ADP + 4-Phospho-L-aspartate (R00480, EC 2.7.2.4). Catalysed by aspartate kinase: AUC43_13260, AUC43_16730; bifunctional aspartokinase / homoserine dehydrogenase 1: AUC43_03425.
* Pyruvate + L-Aspartate 4-semialdehyde => (2S,4S)-4-Hydroxy-2,3,4,5-tetrahydrodipicolinate. L-Aspartate 4-semialdehyde + Pyruvate <=> (2S,4S)-4-Hydroxy-2,3,4,5-tetrahydrodipicolinate + H2O (R10147, EC 4.3.3.7). Catalysed by 4-hydroxy-tetrahydrodipicolinate synthase: AUC43_13795.
* (2S,4S)-4-Hydroxy-2,3,4,5-tetrahydrodipicolinate => 2,3,4,5-Tetrahydrodipicolinate. 2,3,4,5-Tetrahydrodipicolinate + NAD+ + H2O <=> (2S,4S)-4-Hydroxy-2,3,4,5-tetrahydrodipicolinate + NADH + H+ (R04198, EC 1.17.1.8). Catalysed by 4-hydroxy-tetrahydrodipicolinate reductase: AUC43_10825.
* (2S,4S)-4-Hydroxy-2,3,4,5-tetrahydrodipicolinate => 2,3,4,5-Tetrahydrodipicolinate. 2,3,4,5-Tetrahydrodipicolinate + NADP+ + H2O <=> (2S,4S)-4-Hydroxy-2,3,4,5-tetrahydrodipicolinate + NADPH + H+ (R04199, EC 1.17.1.8). Catalysed by 4-hydroxy-tetrahydrodipicolinate reductase: AUC43_10825.

Other genes on the map:
* AUC43_05595: aspartate-semialdehyde dehydrogenase [K00133; EC 1.2.1.11]
